XMP biosynthesis via de novo pathway in Glycomyces terrestris

Class: Purine metabolism. Proteins placed by automatic annotation (unreviewed entries).

Sub-pathway: XMP from IMP
Step 1 of 1: IMP dehydrogenase (EC 1.1.1.205). Genes: guaB (EIW28_10770, A0A426UZ29)
  IMP + NAD(+) + H2O = XMP + NADH + H(+) [RHEA:11708]
